One subsystem of EMBL GEMs Bacillus cecembensis DSM 21993, a genome-scale metabolic model of Bacillus cecembensis DSM 21993: 3 reactions and 3 genes.
The model file names no subsystems; reactions are grouped by the subsystem or pathway that their identifiers have in BiGG, VMH, KEGG or MetaCyc, so a group may be only a fragment of its pathway.

- ATP + CoA + Hexadecanoate (n-C16:0) => AMP + Palmitoyl-CoA (n-C16:0CoA) + Diphosphate in the cytosol. Fatty acid  CoA ligase  hexadecanoate (EC 6.2.1.3), encoded by WP_057987294.1 or WP_057987584.1 or WP_057989852.1.
- ATP + CoA + Hexadecenoate (n-C16:1) => AMP + Hexadecenoyl-CoA (n-C16:1CoA) + Diphosphate in the cytosol. Fatty acid  CoA ligase  hexadecenoate, encoded by WP_057987294.1 or WP_057987584.1 or WP_057989852.1.
- ATP + CoA + Octadecenoate (n-C18:1) => AMP + Octadecenoyl-CoA (n-C18:1CoA) + Diphosphate in the cytosol. Fatty acid  CoA ligase  octadecenoate, encoded by WP_057987294.1 or WP_057987584.1 or WP_057989852.1.

Genes: WP_057987294.1, WP_057987584.1, WP_057989852.1

Subsystem: Fatty acid activation